# Inositol phosphate metabolism - Methylacidiphilum infernorum
KEGG pathway min00562
Organism: Methylacidiphilum infernorum (Prokaryotes > Bacteria > Verrucomicrobiota > Methylacidiphilum)
Genes are placed on KEGG's reference pathway by orthology. The organism may not use every step.
Class: Metabolism > Carbohydrate metabolism

Reactions:
1D-myo-Inositol 3-phosphate => myo-Inositol. 1D-myo-Inositol 3-phosphate + H2O <=> myo-Inositol + Orthophosphate (R01187, EC 3.1.3.25). Catalysed by myo-inositol-1(or 4)-monophosphatase: suhB (Minf_2308).
Inositol 1-phosphate => myo-Inositol. Inositol 1-phosphate + H2O <=> myo-Inositol + Orthophosphate (R01185, EC 3.1.3.25). Catalysed by myo-inositol-1(or 4)-monophosphatase: suhB.
Glycerone phosphate => D-Glyceraldehyde 3-phosphate. D-Glyceraldehyde 3-phosphate <=> Glycerone phosphate (R01015, EC 5.3.1.1). Catalysed by triosephosphate isomerase (TIM): tpiA (Minf_1031).
myo-Inositol 4-phosphate => myo-Inositol. myo-Inositol 4-phosphate + H2O <=> myo-Inositol + Orthophosphate (R01186, EC 3.1.3.25). Catalysed by myo-inositol-1(or 4)-monophosphatase: suhB.
